Organism: Physcomitrium patens
Source: MapMan bin assignment (MapMan store resource 542)

Genes assigned to this bin (1):
- pp3c7_19740v3.1

MapMan bin: Cell division > plastid division > thylakoid organisation > regulatory GTPase (OBGL)
Identifier: 13.5.3.1
Parent bin: Cell division > plastid division > thylakoid organisation
